N-acetylneuraminate degradation in Borreliella lanei

Class: Amino-sugar metabolism. Proteins placed by automatic annotation (unreviewed entries).

Sub-pathway: D-fructose 6-phosphate from N-acetylneuraminate
Step 3 of 5: N-acylglucosamine-6-phosphate 2-epimerase (EC 5.1.3.9). Genes: nanE (HNQ06_000199, A0A7X0DK59)
  an N-acyl-D-glucosamine 6-phosphate = an N-acyl-D-mannosamine 6-phosphate [RHEA:23932]
Step 5 of 5: glucosamine-6-phosphate deaminase (EC 3.5.99.6). Genes: nagB (HNQ06_000796, A0A7W9ZB92)
  alpha-D-glucosamine 6-phosphate + H2O = beta-D-fructose 6-phosphate + NH4(+) [RHEA:12172]
